FMN biosynthesis in Tenacibaculum todarodis

Class: Cofactor biosynthesis. Proteins placed by automatic annotation (unreviewed entries).

Sub-pathway: FMN from riboflavin (ATP route)
Step 1 of 1: riboflavin kinase (EC 2.7.1.26); FAD synthase (EC 2.7.7.2). Genes: LPB136_11750 (A0A1L3JLJ1)
  riboflavin + ATP = FMN + ADP + H(+) [RHEA:14357]
  FMN + ATP + H(+) = FAD + diphosphate [RHEA:17237]
